A KEGG organism pathway
Organism: Sebaldella termitidis (Prokaryotes > Bacteria > Fusobacteriota > Sebaldella)
Projected from a reference pathway through KEGG orthologs, so not all of it need apply to this organism.

Reaction sequence 1
Step 1: Ascorbate => L-Ascorbate 6-phosphate. Protein N(pi)-phospho-L-histidine + Ascorbate <=> Protein histidine + L-Ascorbate 6-phosphate (R07671, EC 2.7.1.194). Catalysed by ascorbate PTS system EIIA or EIIAB component: Sterm_0128, Sterm_0129, Sterm_0144, Sterm_1464, Sterm_2491, Sterm_3188; ascorbate PTS system EIIB component: Sterm_0123, Sterm_0131, Sterm_0143, Sterm_1465, Sterm_2490, Sterm_3189, Sterm_3367; ascorbate PTS system EIIC component: Sterm_0124, Sterm_0132, Sterm_0142, Sterm_1466, Sterm_2489, Sterm_3190, Sterm_3366.
Step 2: L-Ascorbate 6-phosphate => 3-Dehydro-L-gulonate 6-phosphate. L-Ascorbate 6-phosphate + H2O <=> 3-Dehydro-L-gulonate 6-phosphate (R07677, EC 3.1.1.-). Catalysed by L-ascorbate 6-phosphate lactonase: Sterm_0133, Sterm_0141.
Step 3: 3-Dehydro-L-gulonate 6-phosphate => L-Xylulose 5-phosphate. 3-Dehydro-L-gulonate 6-phosphate + H+ <=> L-Xylulose 5-phosphate + CO2 (R07125, EC 4.1.1.85). Catalysed by 3-dehydro-L-gulonate-6-phosphate decarboxylase: Sterm_0127, Sterm_0145.
Step 4: L-Xylulose 5-phosphate => L-Ribulose 5-phosphate. L-Ribulose 5-phosphate <=> L-Xylulose 5-phosphate (R03244, EC 5.1.3.22). Catalysed by L-ribulose-5-phosphate 3-epimerase: Sterm_0126, Sterm_0146, Sterm_4045.
Step 5: L-Ribulose 5-phosphate <=> D-Xylulose 5-phosphate (R05850, EC 5.1.3.4). Catalysed by L-ribulose-5-phosphate 4-epimerase: Sterm_0035, Sterm_0125, Sterm_0147.

Reaction sequence 2
Step 1: UDP-glucose => UDP-glucuronate. UDP-glucose + H2O + 2 NAD+ <=> UDP-glucuronate + 2 NADH + 2 H+ (R00286, EC 1.1.1.22). Catalysed by UDPglucose 6-dehydrogenase: Sterm_3094.
Step 2: UDP-glucuronate <=> UDP-D-galacturonate (R01385, EC 5.1.3.6). Catalysed by UDP-glucuronate 4-epimerase: Sterm_3095.

Name of this pathway: Ascorbate and aldarate metabolism - Sebaldella termitidis
KEGG pathway str00053
Class: Metabolism > Carbohydrate metabolism

Modules complete in this genome
  Ascorbate degradation, ascorbate => D-xylulose-5P (M00550)
  UDP-GlcA/GalA biosynthesis, UDP-Glc => UDP-GlcA => UDP-GalA (M00999)
